EMBL GEMs Modestobacter marinus BC501: Transport, extracellular
Organism: Modestobacter marinus BC501
38 reactions and 27 genes.
The model file names no subsystems; reactions are grouped by the subsystem or pathway that their identifiers have in BiGG, VMH, KEGG or MetaCyc, so a group may be only a fragment of its pathway.

1. 4 aminobutyrate reversible transport in via proton symport (ABUTt2r)
   4-Aminobutanoate [extracellular space] + H+ [extracellular space] <-> 4-Aminobutanoate [cytosol] + H+ [cytosol]

2. Acetaldehyde reversible transport (ACALDt)
   Acetaldehyde [extracellular space] <-> Acetaldehyde [cytosol]
   Genes: none (spontaneous)

3. 2 oxoglutarate reversible transport via symport (AKGt2r)
   2-Oxoglutarate [extracellular space] + H+ [extracellular space] <-> 2-Oxoglutarate [cytosol] + H+ [cytosol]
   Genes: WP_014738882.1

4. D arabinose reversible transport (ARAB_Dt)
   D Arabinose [extracellular space] <-> D Arabinose [cytosol]

5. L arganine reversible transport via proton symport (ARGt2r)
   L-Arginine [extracellular space] + H+ [extracellular space] -> L-Arginine [cytosol] + H+ [cytosol]
   Genes: WP_014739000.1

6. ARGtiDF (ARGt5r)
   L-Arginine [extracellular space] <-> L-Arginine [cytosol]
   Genes: WP_051144105.1

7. Benzoate transport (diffusion) (BZt)
   Benzoate [extracellular space] <-> Benzoate [cytosol]
   Genes: none (spontaneous)

8. CAATPS
   ATP [cytosol] + 2 Calcium [cytosol] + H2O [cytosol] -> ADP [cytosol] + Phosphate [cytosol] + 2 Calcium [extracellular space] + H+ [extracellular space]
   Genes: WP_014740421.1

9. CO2 transporter via diffusion (CO2t)
   CO2 [extracellular space] <-> CO2 [cytosol]
   Genes: none (spontaneous)

10. Cytidine transport in via sodium symport (CYTDt4)
   Cytidine [extracellular space] + Sodium [extracellular space] -> Cytidine [cytosol] + Sodium [cytosol]

11. Deoxyadenosine transport in via proton symport (DADNt2)
   Deoxyadenosine [extracellular space] + H+ [extracellular space] -> Deoxyadenosine [cytosol] + H+ [cytosol]
   Genes: WP_014741692.1

12. D lactate transport via proton symport (D_LACt2)
   H+ [extracellular space] + D-Lactate [extracellular space] <-> H+ [cytosol] + D-Lactate [cytosol]
   Genes: WP_014743107.1

13. L-fucose transport via proton symport (FUCt)
   L-Fucose [extracellular space] + H+ [extracellular space] <-> L-Fucose [cytosol] + H+ [cytosol]
   Genes: WP_014740493.1

14. Glyceraldehyde facilitated diffusion (GLYALDt)
   D-Glyceraldehyde [extracellular space] <-> D-Glyceraldehyde [cytosol]
   Genes: WP_014741646.1 or WP_014743132.1 or WP_014743461.1

15. Glycolate transport via proton symport, reversible (GLYCLTt2r)
   Glycolate [extracellular space] + H+ [extracellular space] <-> Glycolate [cytosol] + H+ [cytosol]
   Genes: WP_014743107.1

16. Glycerol transport via channel (GLYCt)
   Glycerol [cytosol] <-> Glycerol [extracellular space]
   Genes: WP_014741646.1 or WP_014743132.1 or WP_014743461.1

17. Guanosine transport in via proton symport (GSNt2)
   Guanosine [extracellular space] + H+ [extracellular space] -> Guanosine [cytosol] + H+ [cytosol]
   Genes: WP_014741692.1

18. Guanine reversible transport via proton symport (GUAt2r)
   Guanine [extracellular space] + H+ [extracellular space] -> Guanine [cytosol] + H+ [cytosol]
   Genes: WP_014738899.1

19. H2O transport via diffusion (H2Ot)
   H2O [extracellular space] <-> H2O [cytosol]
   Genes: WP_014740823.1 (can also be spontaneous)

20. H2St
   Hydrogen sulfide [extracellular space] <-> Hydrogen sulfide [cytosol]
   Genes: none (spontaneous)

21. Hypoxanthine reversible transport via proton symport (HXANt2r)
   H+ [extracellular space] + Hypoxanthine [extracellular space] -> H+ [cytosol] + Hypoxanthine [cytosol]
   Genes: WP_014738899.1

22. Potassium reversible transport  via proton symport (Kt2r)
   H+ [extracellular space] + Potassium [extracellular space] -> H+ [cytosol] + Potassium [cytosol]
   Genes: WP_014743272.1

23. Lactose transport via proton symport (LCTSt)
   H+ [extracellular space] + Lactose [extracellular space] <-> H+ [cytosol] + Lactose [cytosol]

24. L lactate reversible transport via proton symport (L_LACt2r)
   H+ [extracellular space] + L-Lactate [extracellular space] <-> H+ [cytosol] + L-Lactate [cytosol]
   Genes: WP_014743107.1

25. LYStiDF (LYSt5r)
   L-Lysine [extracellular space] <-> L-Lysine [cytosol]
   Genes: WP_051144105.1

26. Melibiose transport in via symport (MELIBt2)
   H+ [extracellular space] + Melibiose [extracellular space] -> H+ [cytosol] + Melibiose [cytosol]

27. Sodium proton antiporter  HNA is 11 (NAt3_1)
   Sodium [cytosol] + H+ [extracellular space] -> H+ [cytosol] + Sodium [extracellular space]
   Genes: WP_014740372.1 or WP_014740730.1 or WP_014741020.1 or WP_014741438.1 or WP_014742736.1 or WP_014742737.1 or WP_014742738.1 or WP_014742741.1 or WP_051144163.1 or WP_083869945.1

28. Ammonia reversible transport (NH4t)
   Ammonium [extracellular space] <-> Ammonium [cytosol]
   Genes: WP_014742377.1 (can also be spontaneous)

29. NO transport (diffusion) (NOt)
   Nitric oxide [extracellular space] <-> Nitric oxide [cytosol]

30. O2 transport  diffusion (O2t)
   O2 [extracellular space] <-> O2 [cytosol]
   Genes: none (spontaneous)

31. Ornithine transport via diffusion (ORNt)
   Ornithine [extracellular space] <-> Ornithine [cytosol]
   Genes: WP_051144105.1

32. Pantothenate reversible transport via proton symport (PNTOt2)
   H+ [extracellular space] + (R)-Pantothenate [extracellular space] <-> H+ [cytosol] + (R)-Pantothenate [cytosol]
   Genes: WP_014738312.1

33. Pyridoxine transport via diffusion (PYDXNtr)
   Pyridoxine [extracellular space] <-> Pyridoxine [cytosol]

34. Spermidine transport out via proton antiport (SPMDt3)
   Spermidine [cytosol] + H+ [extracellular space] -> H+ [cytosol] + Spermidine [extracellular space]
   Genes: WP_014743150.1

35. Succinate transport via proton symport (SUCCt2r)
   H+ [extracellular space] + Succinate [extracellular space] <-> H+ [cytosol] + Succinate [cytosol]
   Genes: WP_014743436.1

36. Thiamine transport in via proton symport (THMt2)
   H+ [extracellular space] + Thiamin [extracellular space] -> H+ [cytosol] + Thiamin [cytosol]

37. Urea transport via facilitate diffusion (UREAt)
   Urea [extracellular space] <-> Urea [cytosol]
   Genes: WP_014741646.1 or WP_014743132.1 or WP_014743461.1

38. Xanthosine transport in via proton symport (XTSNt2)
   H+ [extracellular space] + Xanthosine [extracellular space] <-> H+ [cytosol] + Xanthosine [cytosol]
   Genes: WP_014741692.1